# Type I diabetes mellitus - Arvicola amphibius (Eurasian water vole)
KEGG pathway aamp04940
Organism: Arvicola amphibius (Eurasian water vole) (Eukaryotes > Animals > Mammals > Rodents)
Projected from a reference pathway through KEGG orthologs, so not all of it need apply to this organism.
Class: Human Diseases > Endocrine and metabolic disease

Interactions and regulation (reference wiring, genes placed by orthology)
- Key: -> activation, -| inhibition, => induced expression, =| repressed expression, --- binding, -+- dissociation, ..> indirect effect, -/- lost interaction, ... state change.
- Cd80/Cd86 -> Cd28
- Faslg -> Fas

Genes
- Cpe (119812432): carboxypeptidase E [K01294; EC 3.4.17.10]
- 119799953: granzyme C-like isoform X1 [K01353; EC 3.4.21.79]
- 119800102: granzyme B-like [K01353; EC 3.4.21.79]
- 119800130: granzyme C-like [K01353; EC 3.4.21.79]
- 119800145: granzyme C-like isoform X1 [K01353; EC 3.4.21.79]
- Gad2 (119817328): glutamate decarboxylase 2 [K01580; EC 4.1.1.15]
- Gad1 (119819057): glutamate decarboxylase 1 isoform X1 [K01580; EC 4.1.1.15]
- Tnf (119822506): tumor necrosis factor [K03156]
- Hspd1 (119804000): chaperonin GroEL [K04077; EC 5.6.1.7]
- 119806876: chaperonin GroEL [K04077; EC 5.6.1.7]
- Il1a (119813991): interleukin-1 alpha [K04383]
- Faslg (119827881): tumor necrosis factor ligand superfamily member 6 [K04389]
- Fas (119804936): tumor necrosis factor receptor superfamily member 6 [K04390]
- Il1b (119814887): interleukin-1 beta [K04519]
- Ins (119805421): insulin [K04526]
- Ifng (119803682): interferon gamma [K04687]
- Il12a (119826750): interleukin-12 subunit alpha [K05406]
- Cd80 (119825161): CD80 antigen [K05412]
- Cd86 (119825204): T-lymphocyte activation antigen CD86 isoform X1 [K05413]
- Il12b (119811033): interleukin-12 subunit beta [K05425]
- Il2 (119825919): interleukin-2 [K05429]
- Lta (119822513): lymphotoxin-alpha [K05468]
- Cd28 (119821216): T-cell-specific surface glycoprotein CD28 isoform X1 [K06470]
- 119822313: MHC class I antigen [K06751]
- 119822317: MHC class I antigen [K06751]
- 119822318: MHC class I antigen [K06751]
- 119822319: MHC class I antigen [K06751]
- 119822320: MHC class I antigen [K06751]
- 119822321: MHC class I antigen [K06751]
- 119822485: MHC class I antigen [K06751]
- 119822487: MHC class I antigen [K06751]
- 119822489: MHC class I antigen [K06751]
- 119822615: MHC class I antigen [K06751]
- 119822617: MHC class I antigen [K06751]
- 119823305: MHC class I antigen [K06751]
- 119823809: MHC class I antigen [K06751]
- 119823810: MHC class I antigen [K06751]
- 119823811: MHC class I antigen [K06751]
- 119823812: MHC class I antigen [K06751]
- 119804328: H-2 class II histocompatibility antigen, A-R alpha chain-like [K06752]
- 119822584: HLA class II histocompatibility antigen, DO beta chain [K06752]
- 119823000: H-2 class II histocompatibility antigen, E-U alpha chain [K06752]
- 119823089: RLA class II histocompatibility antigen, DP alpha-1 chain isoform X1 [K06752]
- 119823094: H-2 class II histocompatibility antigen, A-K alpha chain [K06752]
- 119823105: class II histocompatibility antigen, M beta 1 chain [K06752]
- 119823315: rano class II histocompatibility antigen, A beta chain-like [K06752]
- 119823357: HLA class II histocompatibility antigen, DP beta 1 chain [K06752]
- 119823381: LOW QUALITY PROTEIN: HLA class II histocompatibility antigen, DO alpha chain [K06752]
- 119823508: H-2 class II histocompatibility antigen, A-F alpha chain-like [K06752]
- 119823509: H-2 class II histocompatibility antigen, A-U beta chain-like [K06752]
- 119823797: H-2 class II histocompatibility antigen, E-D beta chain-like [K06752]
- 119823798: H-2 class II histocompatibility antigen, E-S beta chain-like [K06752]
- 119823958: H-2 class II histocompatibility antigen, I-E beta chain [K06752]
- 119823967: class II histocompatibility antigen, M alpha chain [K06752]
- 121677314: uncharacterized protein LOC121677314 [K06752]
- Ptprn2 (119819116): LOW QUALITY PROTEIN: receptor-type tyrosine-protein phosphatase N2 [K07817; EC 3.1.3.48]
- Ptprn (119820943): receptor-type tyrosine-protein phosphatase-like N isoform X1 [K07817; EC 3.1.3.48]
- Prf1 (119823231): perforin-1 [K07818]
- Ica1 (119806949): islet cell auto antigen 1 [K19863]
